A KEGG organism pathway
Organism: Candidatus Pelagibacter ubique (Prokaryotes > Bacteria > Alphaproteobacteria > Pelagibacter)
Projected from a reference pathway through KEGG orthologs, so not all of it need apply to this organism.
Only part of this genome's gene assignments is listed here.

## Reaction sequence 1
(1) Pyruvate => (S)-2-Acetolactate. (S)-2-Acetolactate + CO2 <=> 2 Pyruvate (R00226, EC 2.2.1.6). Catalysed by acetolactate synthase I/II/III large subunit: ilvB (SAR11_0003), SAR11_0527; acetolactate synthase I/III small subunit: ilvH (SAR11_0002).
(2) (S)-2-Acetolactate <=> 3-Hydroxy-3-methyl-2-oxobutanoic acid (R05071, EC 1.1.1.86). Catalysed by ketol-acid reductoisomerase: ilvC (SAR11_0001).
(3) 3-Hydroxy-3-methyl-2-oxobutanoic acid <=> (R)-2,3-Dihydroxy-3-methylbutanoate. (R)-2,3-Dihydroxy-3-methylbutanoate + NADP+ <=> 3-Hydroxy-3-methyl-2-oxobutanoic acid + NADPH + H+ (R04440, EC 1.1.1.86). Catalysed by ketol-acid reductoisomerase: ilvC.
* Alternative to steps 2-3: (S)-2-Acetolactate => (R)-2,3-Dihydroxy-3-methylbutanoate. (R)-2,3-Dihydroxy-3-methylbutanoate + NADP+ <=> (S)-2-Acetolactate + NADPH + H+ (R04439, EC 1.1.1.86). Catalysed by ketol-acid reductoisomerase: ilvC.
(4) (R)-2,3-Dihydroxy-3-methylbutanoate => 3-Methyl-2-oxobutanoic acid. (R)-2,3-Dihydroxy-3-methylbutanoate <=> 3-Methyl-2-oxobutanoic acid + H2O (R04441, EC 4.2.1.9). Catalysed by dihydroxy-acid dehydratase: ilvD (SAR11_0961).
(5) 3-Methyl-2-oxobutanoic acid => L-Valine. L-Valine + 2-Oxoglutarate <=> 3-Methyl-2-oxobutanoic acid + L-Glutamate (R01214, EC 2.6.1.42). Catalysed by branched-chain amino acid aminotransferase: ilvE (SAR11_0086).
(6) New starting compound: 2-Oxobutanoate => (S)-2-Aceto-2-hydroxybutanoate. Pyruvate + 2-Oxobutanoate <=> (S)-2-Aceto-2-hydroxybutanoate + CO2 (R08648, EC 2.2.1.6). Catalysed by acetolactate synthase I/II/III large subunit: ilvB, SAR11_0527; acetolactate synthase I/III small subunit: ilvH.
(7) (S)-2-Aceto-2-hydroxybutanoate <=> (R)-3-Hydroxy-3-methyl-2-oxopentanoate (R05069, EC 1.1.1.86). Catalysed by ketol-acid reductoisomerase: ilvC.
(8) (R)-3-Hydroxy-3-methyl-2-oxopentanoate <=> (R)-2,3-Dihydroxy-3-methylpentanoate. (R)-2,3-Dihydroxy-3-methylpentanoate + NADP+ <=> (R)-3-Hydroxy-3-methyl-2-oxopentanoate + NADPH + H+ (R05068, EC 1.1.1.86). Catalysed by ketol-acid reductoisomerase: ilvC.
(9) (R)-2,3-Dihydroxy-3-methylpentanoate => (S)-3-Methyl-2-oxopentanoic acid. (R)-2,3-Dihydroxy-3-methylpentanoate <=> (S)-3-Methyl-2-oxopentanoic acid + H2O (R05070, EC 4.2.1.9). Catalysed by dihydroxy-acid dehydratase: ilvD.
(10) (S)-3-Methyl-2-oxopentanoic acid => L-Isoleucine. L-Isoleucine + 2-Oxoglutarate <=> (S)-3-Methyl-2-oxopentanoic acid + L-Glutamate (R02199, EC 2.6.1.42). Catalysed by branched-chain amino acid aminotransferase: ilvE.

## Reaction sequence 2
(1) 3-Methyl-2-oxobutanoic acid + Acetyl-CoA => alpha-Isopropylmalate. alpha-Isopropylmalate + CoA <=> Acetyl-CoA + 3-Methyl-2-oxobutanoic acid + H2O (R01213, EC 2.3.3.13). Catalysed by 2-isopropylmalate synthase: SAR11_1147, leuA (SAR11_1374).
(2) alpha-Isopropylmalate <=> (2R,3S)-3-Isopropylmalate. alpha-Isopropylmalate <=> 2-Isopropylmaleate + H2O (R03968, EC 4.2.1.33). Catalysed by 3-isopropylmalate/(R)-2-methylmalate dehydratase large subunit: leuC (SAR11_0252); 3-isopropylmalate/(R)-2-methylmalate dehydratase small subunit: leuD (SAR11_0251). Then: (2R,3S)-3-Isopropylmalate <=> 2-Isopropylmaleate + H2O (R04001, EC 4.2.1.33). Catalysed by 3-isopropylmalate/(R)-2-methylmalate dehydratase large subunit: leuC; 3-isopropylmalate/(R)-2-methylmalate dehydratase small subunit: leuD.
(3) (2R,3S)-3-Isopropylmalate => 4-Methyl-2-oxopentanoate. (2R,3S)-3-Isopropylmalate + NAD+ <=> (2S)-2-Isopropyl-3-oxosuccinate + NADH + H+ (R04426, EC 1.1.1.85). Catalysed by 3-isopropylmalate dehydrogenase: leuB (SAR11_0250). Then: 4-Methyl-2-oxopentanoate + CO2 <=> (2S)-2-Isopropyl-3-oxosuccinate (R01652). Non-enzymatic.

## Reaction sequence 3 (genes listed for only part of it)
(1) Pyruvate => (R)-2-Methylmalate. Reaction R07399.
(2) (R)-2-Methylmalate => 2-Methylmaleate. (R)-2-Methylmalate <=> 2-Methylmaleate + H2O (R03896, EC 4.2.1.35). Catalysed by 3-isopropylmalate/(R)-2-methylmalate dehydratase large subunit: leuC; 3-isopropylmalate/(R)-2-methylmalate dehydratase small subunit: leuD.
(3) 2-Methylmaleate => D-erythro-3-Methylmalate. 2-Methylmaleate + H2O <=> D-erythro-3-Methylmalate (R03898, EC 4.2.1.35). Catalysed by 3-isopropylmalate/(R)-2-methylmalate dehydratase large subunit: leuC; 3-isopropylmalate/(R)-2-methylmalate dehydratase small subunit: leuD.
(4) D-erythro-3-Methylmalate => 2-Oxobutanoate. 2-Oxobutanoate + CO2 + NADH + H+ <=> D-erythro-3-Methylmalate + NAD+ (R00994, EC 1.1.1.85). Catalysed by 3-isopropylmalate dehydrogenase: leuB.

## Further reactions
* L-Leucine <=> 4-Methyl-2-oxopentanoate. L-Leucine + 2-Oxoglutarate <=> 4-Methyl-2-oxopentanoate + L-Glutamate (R01090, EC 2.6.1.42). Catalysed by branched-chain amino acid aminotransferase: ilvE.

Name of this pathway: Valine, leucine and isoleucine biosynthesis - Candidatus Pelagibacter ubique
KEGG pathway pub00290
Class: Metabolism > Amino acid metabolism

## Modules complete in this genome
* Valine/isoleucine biosynthesis, pyruvate => valine / 2-oxobutanoate => isoleucine (M00019)
* Leucine biosynthesis, 2-oxoisovalerate => 2-oxoisocaproate (M00432)
